A KEGG organism pathway
Organism: Pectobacterium parmentieri RNS 08-42-1A (Prokaryotes > Bacteria > Enterobacteria > Pectobacterium)
The steps and any description are KEGG's general ones. This genome's genes are matched to them by orthology.

Reaction sequence 1
1. UDP-N-acetyl-alpha-D-glucosamine => UDP-3-O-(3-hydroxytetradecanoyl)-N-acetylglucosamine. (3R)-3-Hydroxytetradecanoyl-[acyl-carrier protein] + UDP-N-acetyl-alpha-D-glucosamine <=> Acyl-carrier protein + UDP-3-O-(3-hydroxytetradecanoyl)-N-acetylglucosamine (R04567, EC 2.3.1.129). Catalysed by UDP-N-acetylglucosamine acyltransferase: A8F97_01920.
2. UDP-3-O-(3-hydroxytetradecanoyl)-N-acetylglucosamine => UDP-3-O-(3-hydroxytetradecanoyl)-D-glucosamine. UDP-3-O-(3-hydroxytetradecanoyl)-N-acetylglucosamine + H2O <=> UDP-3-O-(3-hydroxytetradecanoyl)-D-glucosamine + Acetate (R04587, EC 3.5.1.108). Catalysed by UDP-3-O-[3-hydroxymyristoyl] N-acetylglucosamine deacetylase: A8F97_22635.
3. UDP-3-O-(3-hydroxytetradecanoyl)-D-glucosamine => UDP-2,3-bis(3-hydroxytetradecanoyl)glucosamine. UDP-3-O-(3-hydroxytetradecanoyl)-D-glucosamine + (3R)-3-Hydroxytetradecanoyl-[acyl-carrier protein] <=> UDP-2,3-bis(3-hydroxytetradecanoyl)glucosamine + Acyl-carrier protein (R04550, EC 2.3.1.191). Catalysed by UDP-3-O-[3-hydroxymyristoyl] glucosamine N-acyltransferase: A8F97_01910.
4. UDP-2,3-bis(3-hydroxytetradecanoyl)glucosamine => Lipid X. UDP-2,3-bis(3-hydroxytetradecanoyl)glucosamine + H2O <=> UMP + Lipid X (R04549, EC 3.6.1.54). Catalysed by UDP-2,3-diacylglucosamine hydrolase: A8F97_12165.
5. UDP-2,3-bis(3-hydroxytetradecanoyl)glucosamine + Lipid X => Lipid A disaccharide. UDP-2,3-bis(3-hydroxytetradecanoyl)glucosamine + Lipid X <=> UDP + Lipid A disaccharide (R04606, EC 2.4.1.182). Catalysed by lipid-A-disaccharide synthase: A8F97_01925.
6. Lipid A disaccharide => 2,3,2'3'-Tetrakis(3-hydroxytetradecanoyl)-D-glucosaminyl-1,6-beta-D-glucosamine 1,4'-bisphosphate. ATP + Lipid A disaccharide <=> ADP + 2,3,2'3'-Tetrakis(3-hydroxytetradecanoyl)-D-glucosaminyl-1,6-beta-D-glucosamine 1,4'-bisphosphate (R04657, EC 2.7.1.130). Catalysed by tetraacyldisaccharide 4'-kinase: A8F97_08645.
7. 2,3,2'3'-Tetrakis(3-hydroxytetradecanoyl)-D-glucosaminyl-1,6-beta-D-glucosamine 1,4'-bisphosphate => 3-Deoxy-D-manno-octulosonyl-lipid IV(A). 2,3,2'3'-Tetrakis(3-hydroxytetradecanoyl)-D-glucosaminyl-1,6-beta-D-glucosamine 1,4'-bisphosphate + CMP-3-deoxy-D-manno-octulosonate <=> 3-Deoxy-D-manno-octulosonyl-lipid IV(A) + CMP (R04658, EC 2.4.99.12). Catalysed by 3-deoxy-D-manno-octulosonic-acid transferase: A8F97_19520.
8. 3-Deoxy-D-manno-octulosonyl-lipid IV(A) => KDO2-lipid IVA. 3-Deoxy-D-manno-octulosonyl-lipid IV(A) + CMP-3-deoxy-D-manno-octulosonate <=> KDO2-lipid IVA + CMP (R05074, EC 2.4.99.13). Catalysed by 3-deoxy-D-manno-octulosonic-acid transferase: A8F97_19520.
9. KDO2-lipid IVA => Lauroyl-KDO2-lipid IV(A). Dodecanoyl-[acyl-carrier protein] + KDO2-lipid IVA <=> Lauroyl-KDO2-lipid IV(A) + Acyl-carrier protein (R05146, EC 2.3.1.241). Catalysed by Kdo2-lipid IVA lauroyltransferase/acyltransferase: A8F97_04510.
10. Lauroyl-KDO2-lipid IV(A) => KDO2-lipid A. Tetradecanoyl-[acp] + Lauroyl-KDO2-lipid IV(A) <=> KDO2-lipid A + Acyl-carrier protein (R05075, EC 2.3.1.243). Catalysed by lauroyl-Kdo2-lipid IVA myristoyltransferase: A8F97_08300.

Further reactions
  1-Dephospho-KDO2-lipid A => 1-PEtN-KDO2-lipid A. Phosphatidylethanolamine + 1-Dephospho-KDO2-lipid A <=> Diacylglycerol + 1-PEtN-KDO2-lipid A (R12202, EC 2.7.8.43). Catalysed by lipid A ethanolaminephosphotransferase: A8F97_21420.
  Undecaprenyl phosphate alpha-L-Ara4N + 2,3,2'3'-Tetrakis(3-hydroxytetradecanoyl)-D-glucosaminyl-1,6-beta-D-glucosamine 1,4'-bisphosphate => Lipid IIA. Undecaprenyl phosphate alpha-L-Ara4N + 2,3,2'3'-Tetrakis(3-hydroxytetradecanoyl)-D-glucosaminyl-1,6-beta-D-glucosamine 1,4'-bisphosphate <=> Lipid IIA + di-trans,poly-cis-Undecaprenyl phosphate (R09773, EC 2.4.2.43). Catalysed by 4-amino-4-deoxy-L-arabinose transferase: A8F97_12105.
  Lipid IIA => Lipid IIB. Palmitoylphosphatidylcholine + Lipid IIA <=> 2-Acyl-sn-glycero-3-phosphocholine + Lipid IIB (R12206, EC 2.3.1.251). Catalysed by lipid IVA palmitoyltransferase: A8F97_19645.
  2,3,2'3'-Tetrakis(3-hydroxytetradecanoyl)-D-glucosaminyl-1,6-beta-D-glucosamine 1,4'-bisphosphate => Lipid IVB. Palmitoylphosphatidylcholine + 2,3,2'3'-Tetrakis(3-hydroxytetradecanoyl)-D-glucosaminyl-1,6-beta-D-glucosamine 1,4'-bisphosphate <=> 2-Acyl-sn-glycero-3-phosphocholine + Lipid IVB (R12187, EC 2.3.1.251). Catalysed by lipid IVA palmitoyltransferase: A8F97_19645.
  Undecaprenyl phosphate alpha-L-Ara4N + Lipid IVB => Lipid IIB. Undecaprenyl phosphate alpha-L-Ara4N + Lipid IVB <=> Lipid IIB + di-trans,poly-cis-Undecaprenyl phosphate (R12207, EC 2.4.2.43). Catalysed by 4-amino-4-deoxy-L-arabinose transferase: A8F97_12105.
  Deacyl-lipid IVA => Deacyl-lipid IVB. Palmitoylphosphatidylcholine + Deacyl-lipid IVA <=> 2-Acyl-sn-glycero-3-phosphocholine + Deacyl-lipid IVB (R12200, EC 2.3.1.251). Catalysed by lipid IVA palmitoyltransferase: A8F97_19645.
  KDO2-lipid IVA => (9Z)-Hexadec-9-enoyl-KDO2-lipid IV(A). Hexadecenoyl-[acyl-carrier protein] + KDO2-lipid IVA <=> (9Z)-Hexadec-9-enoyl-KDO2-lipid IV(A) + Acyl-carrier protein (R10906, EC 2.3.1.242). Catalysed by KDO2-lipid IV(A) palmitoleoyltransferase: A8F97_14495.
  (9Z)-Hexadec-9-enoyl-KDO2-lipid IV(A) => Palmitoleoyl-myristoyl-KDO2-lipid A. Tetradecanoyl-[acp] + (9Z)-Hexadec-9-enoyl-KDO2-lipid IV(A) <=> Palmitoleoyl-myristoyl-KDO2-lipid A + Acyl-carrier protein (R12197, EC 2.3.1.243). Catalysed by lauroyl-Kdo2-lipid IVA myristoyltransferase: A8F97_08300.
  Undecaprenyl phosphate alpha-L-Ara4N + KDO2-lipid A => alpha-Kdo-(2->4)-alpha-Kdo-(2->6)-[4-P-L-Ara4N]-lipid A. KDO2-lipid A + Undecaprenyl phosphate alpha-L-Ara4N <=> alpha-Kdo-(2->4)-alpha-Kdo-(2->6)-[4-P-L-Ara4N]-lipid A + di-trans,poly-cis-Undecaprenyl phosphate (R09781, EC 2.4.2.43). Catalysed by 4-amino-4-deoxy-L-arabinose transferase: A8F97_12105.
  KDO2-lipid A => KDO2-lipid A 1-diphosphate. di-trans,poly-cis-Undecaprenyl diphosphate + KDO2-lipid A <=> di-trans,poly-cis-Undecaprenyl phosphate + KDO2-lipid A 1-diphosphate (R11186, EC 2.7.4.29). Catalysed by Kdo2-lipid A phosphotransferase: A8F97_09245.
  KDO2-lipid A => PEtN-KDO2-lipid A. Phosphatidylethanolamine + KDO2-lipid A <=> 1,2-Diacyl-sn-glycerol + PEtN-KDO2-lipid A (R11204, EC 2.7.8.42). Catalysed by KDO II ethanolaminephosphotransferase: A8F97_19000.
  KDO2-lipid A => KDO2-lipid A 1-(2-aminoethyl diphosphate). Phosphatidylethanolamine + KDO2-lipid A <=> Diacylglycerol + KDO2-lipid A 1-(2-aminoethyl diphosphate) (R11555, EC 2.7.8.43). Catalysed by lipid A ethanolaminephosphotransferase: A8F97_21420.
  KDO2-lipid A 1-(2-aminoethyl diphosphate) => KDO2-lipid A 1,4'-bis(2-aminoethyl diphosphate). Phosphatidylethanolamine + KDO2-lipid A 1-(2-aminoethyl diphosphate) <=> Diacylglycerol + KDO2-lipid A 1,4'-bis(2-aminoethyl diphosphate) (R11557, EC 2.7.8.43). Catalysed by lipid A ethanolaminephosphotransferase: A8F97_21420.
  KDO2-lipid A => C16-KDO2-lipid A. Palmitoylphosphatidylcholine + KDO2-lipid A <=> 2-Acyl-sn-glycero-3-phosphocholine + C16-KDO2-lipid A (R12211, EC 2.3.1.251). Catalysed by lipid IVA palmitoyltransferase: A8F97_19645.
  D-Arabinose 5-phosphate => 3-Deoxy-D-manno-octulosonate 8-phosphate. 3-Deoxy-D-manno-octulosonate 8-phosphate + Orthophosphate <=> Phosphoenolpyruvate + D-Arabinose 5-phosphate + H2O (R03254, EC 2.5.1.55). Catalysed by 2-dehydro-3-deoxyphosphooctonate aldolase (KDO 8-P synthase): A8F97_06620.
  3-Deoxy-D-manno-octulosonate 8-phosphate => 3-Deoxy-D-manno-octulosonate. 3-Deoxy-D-manno-octulosonate 8-phosphate + H2O <=> 3-Deoxy-D-manno-octulosonate + Orthophosphate (R03350, EC 3.1.3.45). Catalysed by 3-deoxy-D-manno-octulosonate 8-phosphate phosphatase (KDO 8-P phosphatase): A8F97_16935.
  3-Deoxy-D-manno-octulosonate => CMP-3-deoxy-D-manno-octulosonate. CTP + 3-Deoxy-D-manno-octulosonate <=> Diphosphate + CMP-3-deoxy-D-manno-octulosonate (R03351, EC 2.7.7.38). Catalysed by 3-deoxy-manno-octulosonate cytidylyltransferase (CMP-KDO synthetase): A8F97_08635.
  Sedoheptulose 7-phosphate <=> D-glycero-beta-D-manno-Heptose 7-phosphate (R05645, EC 5.3.1.28). Catalysed by D-sedoheptulose 7-phosphate isomerase: A8F97_01425.
  D-glycero-beta-D-manno-Heptose 7-phosphate => D-glycero-beta-D-manno-Heptose 1,7-bisphosphate. ATP + D-glycero-beta-D-manno-Heptose 7-phosphate <=> ADP + D-glycero-beta-D-manno-Heptose 1,7-bisphosphate (R05646, EC 2.7.1.167). Catalysed by D-beta-D-heptose 7-phosphate kinase / D-beta-D-heptose 1-phosphate adenosyltransferase: A8F97_00815.
  D-glycero-beta-D-manno-Heptose 1,7-bisphosphate => D-glycero-beta-D-manno-Heptose 1-phosphate. D-glycero-beta-D-manno-Heptose 1,7-bisphosphate + H2O <=> D-glycero-beta-D-manno-Heptose 1-phosphate + Orthophosphate (R05647, EC 3.1.3.82). Catalysed by D-glycero-D-manno-heptose 1,7-bisphosphate phosphatase: A8F97_01110.
  D-glycero-beta-D-manno-Heptose 1-phosphate => ADP-D-glycero-beta-D-manno-heptose. ATP + D-glycero-beta-D-manno-Heptose 1-phosphate <=> Diphosphate + ADP-D-glycero-beta-D-manno-heptose (R05644, EC 2.7.7.70). Catalysed by D-beta-D-heptose 7-phosphate kinase / D-beta-D-heptose 1-phosphate adenosyltransferase: A8F97_00815.
  ADP-D-glycero-beta-D-manno-heptose <=> ADP-L-glycero-beta-D-manno-heptose (R05176, EC 5.1.3.20). Catalysed by ADP-L-glycero-D-manno-heptose 6-epimerase: A8F97_19600.
  Sedoheptulose 7-phosphate <=> D-glycero-alpha-D-manno-Heptose 7-phosphate (R09769, EC 5.3.1.28). Catalysed by D-sedoheptulose 7-phosphate isomerase: A8F97_01425.
  D-glycero-alpha-D-manno-Heptose 1,7-bisphosphate => D-glycero-alpha-D-manno-Heptose 1-phosphate. D-glycero-alpha-D-manno-Heptose 1,7-bisphosphate + H2O <=> D-glycero-alpha-D-manno-Heptose 1-phosphate + Orthophosphate (R09771, EC 3.1.3.83). Catalysed by D-glycero-D-manno-heptose 1,7-bisphosphate phosphatase: A8F97_01110.
  Octadecanoyl-[acyl-carrier protein] + H. pylori KDO2-lipid IVA <=> Stearoyl-KDO2-lipid IVA + Acyl-carrier protein (R12193, EC 2.3.1.-). Catalysed by Kdo2-lipid IVA lauroyltransferase/acyltransferase: A8F97_04510.
  D-Arabinose 5-phosphate <=> D-Ribulose 5-phosphate (R01530, EC 5.3.1.13). Catalysed by arabinose-5-phosphate isomerase: A8F97_16930.
  3-Deoxy-D-manno-octulosonyl-lipid IV(A) + CMP-3-deoxy-D-manno-octulosonate <=> Di[3-deoxy-D-manno-octulosonyl]-lipid IV(A) + CMP (R06285, EC 2.4.99.13). Catalysed by 3-deoxy-D-manno-octulosonic-acid transferase: A8F97_19520.

Other genes on the map
  A8F97_19590: lipopolysaccharide heptosyltransferase 1 [K02841; EC 2.4.99.23]
  A8F97_19595: ADP-heptose--LPS heptosyltransferase [K02843; EC 2.4.99.24]
  A8F97_19570: lipopolysaccharide core heptose(I) kinase RfaP [K02848; EC 2.7.1.235]
  A8F97_14880: hypothetical protein [K19353; EC 2.7.8.-]
  A8F97_19580: putative lipopolysaccharide heptosyltransferase III [K02849; EC 2.4.99.25]
  A8F97_19575: glucosyltransferase I RfaG [K02844; EC 2.4.1.-]
  A8F97_19565: glycosyl transferase [K02840; EC 2.4.1.-]
  A8F97_19560: lipopolysaccharide 1,3-galactosyltransferase [K03275; EC 2.4.1.-]
  A8F97_19555: hypothetical protein [K03276; EC 2.4.1.-]
  A8F97_19585: ligase [K02847; EC 2.4.99.26]

Name of this pathway: Lipopolysaccharide biosynthesis - Pectobacterium parmentieri RNS 08-42-1A
KEGG pathway ppar00540
Class: Metabolism > Glycan biosynthesis and metabolism

Modules complete in this genome
  KDO2-lipid A biosynthesis, Raetz pathway, LpxL-LpxM type (M00060)
